A KEGG organism pathway
Organism: Seriola lalandi dorsalis (Yellowtail amberjack) (Eukaryotes > Animals > Fishes > other Teleostei)
The steps and any description are KEGG's general ones. This genome's genes are matched to them by orthology.

[Reactions]
  Malonyl-[acp] methyl ester => 3-Ketoglutaryl-[acp] methyl ester. Malonyl-[acp] methyl ester + Malonyl-[acyl-carrier protein] <=> 3-Ketoglutaryl-[acp] methyl ester + CO2 + Acyl-carrier protein (R10115, EC 2.3.1.179). Catalysed by 3-oxoacyl-[acyl-carrier-protein] synthase II: oxsm (111669196).
  Glutaryl-[acp] methyl ester => 3-Ketopimeloyl-[acp] methyl ester. Glutaryl-[acp] methyl ester + Malonyl-[acyl-carrier protein] <=> 3-Ketopimeloyl-[acp] methyl ester + CO2 + Acyl-carrier protein (R10119, EC 2.3.1.179). Catalysed by 3-oxoacyl-[acyl-carrier-protein] synthase II: oxsm.
  Biotin => Biotinyl-5'-AMP. ATP + Biotin <=> Diphosphate + Biotinyl-5'-AMP (R01074, EC 6.3.4.10, 6.3.4.11, 6.3.4.15, 6.3.4.9). Catalysed by biotin---protein ligase: hlcs (111653972).
  Biotinyl-5'-AMP => Holo-[carboxylase]. Biotinyl-5'-AMP + Apo-[carboxylase] <=> AMP + Holo-[carboxylase] (R05145, EC 6.3.4.10, 6.3.4.11, 6.3.4.15, 6.3.4.9). Catalysed by biotin---protein ligase: hlcs.
  Biocytin => L-Lysine + Biotin. Biocytin + H2O <=> Biotin + L-Lysine (R01077, EC 3.5.1.12). Catalysed by biotinidase: btd (111656913).

The pathway described above: Biotin metabolism - Seriola lalandi dorsalis (Yellowtail amberjack)
KEGG pathway slal00780
Class: Metabolism > Metabolism of cofactors and vitamins
